Pathway: Novobiocin biosynthesis - Nocardioides baekrokdamisoli
KEGG pathway nbe00401
Organism: Nocardioides baekrokdamisoli (Prokaryotes > Bacteria > Actinomycetota > Nocardioides)
Projected from a reference pathway through KEGG orthologs, so not all of it need apply to this organism.
Only part of this genome's gene assignments is listed here.
Class: Metabolism > Biosynthesis of other secondary metabolites

[Reactions]
L-Tyrosine <=> 3-(4-Hydroxyphenyl)pyruvate. L-Tyrosine + 2-Oxoglutarate <=> 3-(4-Hydroxyphenyl)pyruvate + L-Glutamate (R00734, EC 2.6.1.9). Catalysed by histidinol-phosphate aminotransferase: hisC (Back2_26270).
Prephenate => 3-(4-Hydroxyphenyl)pyruvate. Prephenate + NAD+ <=> 3-(4-Hydroxyphenyl)pyruvate + CO2 + NADH + H+ (R01728, EC 1.3.1.12). Catalysed by prephenate dehydrogenase: Back2_03300.
